Organism: Corchorus capsularis
Source: CcapsularisCyc enzyme list, placed on PMN pathways by enzyme name (computationally predicted pathway/genome database)

Steps:
1. D-glucopyranose 6-phosphate <=> α-D-glucopyranose 1-phosphate (EC 5.4.2.2)
   enzyme: phosphoglucomutase, encoded by CCACVL1_09906, CCACVL1_06990, CCACVL1_09905, CCACVL1_03717, CCACVL1_23991, CCACVL1_23974
2. dTTP + α-D-glucopyranose 1-phosphate + H+ => dTDP-α-D-glucose + diphosphate (EC 2.7.7.24)
   no enzyme is linked to this step in the database
3. dTDP-α-D-glucose => H2O + dTDP-4-dehydro-6-deoxy-α-D-glucopyranose (EC 4.2.1.46)
   no enzyme is linked to this step in the database
4. dTDP-4-dehydro-6-deoxy-α-D-glucopyranose => dTDP-4-dehydro-β-L-rhamnose (EC 5.1.3.13)
   enzyme: dTDP-4-dehydrorhamnose 3,5-epimerase, encoded by CCACVL1_10281, CCACVL1_07715, CCACVL1_07716, CCACVL1_07717, CCACVL1_07718, CCACVL1_07719, CCACVL1_07720
5. dTDP-4-dehydro-β-L-rhamnose + NADPH + H+ => dTDP-β-L-rhamnose + NADP+ (EC 1.1.1.133)
   no enzyme is linked to this step in the database

Genes (13): CCACVL1_09906, CCACVL1_06990, CCACVL1_09905, CCACVL1_03717, CCACVL1_23991, CCACVL1_23974, CCACVL1_10281, CCACVL1_07715, CCACVL1_07716, CCACVL1_07717, CCACVL1_07718, CCACVL1_07719, CCACVL1_07720

Pathway name: dTDP-L-rhamnose biosynthesis

Identifier: DTDPRHAMSYN-PWY
Pathway class: dTDP-sugar Biosynthesis
Evidence in the reference record: experimental

Summary (from the reference record of this pathway):
β-L-rhamnopyranose is a deoxysugar that functions as a building block of the glycan component of the lipopolysaccharide present in ECA, the enterobacterial common antigen, and of the O-antigens of many bacterial species [PMID 11114506, 14670712]. L-rhamnose is also a component of the plant cell wall pectic polysaccharides rhamnogalacturonan type I and rhamnogalacturonan type II and is present in diverse plant secondary metabolites including anthocyanins, flavonoids and triterpenoids. L-rhamnose has also been observed in archaebacteria. For example, it is the terminal saccharide of the tetrasaccharide attached to the surface (S)-layer glycoprotein Asn-498 of the halophilic archaeon Haloferax volcanii [PMID 22029420, 24194539, 24831810]. Some bacteria such as the actinomycete Saccharopolyspora spinosa also utilize β-L-rhamnopyranose as a component of secondary metabolites (see spinosyn A biosynthesis for an example) [PMID 11544225] [PMID 19126547]. Like most deoxysugars, β-L-rhamnopyranose is synthesized in the activated form of a nucleotide sugar - dTDP-β-L-rhamnose. However, at least in some plants, such as mung bean (Vigna radiata), both dTDP-β-L-rhamnose and UDP-β-L-rhamnose act as sugar donors for the rhamnosylation of flavonoids [PMID 13864832]. Biosynthesis starts with α-D-glucopyranose 1-phosphate, which is activated by dTTP and converted to dTDP-4-dehydro-6-deoxy-α-D-glucopyranose in two steps. The first enzyme of the pathway, RmlA (RfbA) (EC 2.7.7.24), catalyzes the transfer of a thymidylmonophosphate nucleotide to α-D-glucopyranose 1-phosphate [PMID 11053865]. The second enzyme, RmlB (EC 4.2.1.46), catalyzes the oxidation of the C4 hydroxyl group of the sugar, followed by dehydration [PMID 10666612, 11243820]. These two steps are common in the synthesis of many modified sugars used for O-antigen synthesis (see superpathway of dTDP-glucose-derived O-antigen building blocks biosynthesis). dTDP-4-dehydro-6-deoxy-α-D-glucopyranose is then converted to dTDP-4-dehydro-β-L-rhamnose by the action of RmlC (EC 5.1.3.13) [PMID 10089454, 10802738]. In most organisms this enzyme only participates in β-L-rhamnopyranose production, although in some streptomyces species it also participates in synthesis of dTDP-4-O-demethyl-β-L-noviose (see dTDP-4-O-demethyl-β-L-noviose biosynthesis) [PMID 15752721]. The final enzyme of this pathway, EC 1.1.1.133, dTDP-4-dehydrorhamnose reductase, reduces the carbon at the 4th position, resulting in β-L-rhamnopyranose [PMID 10666586]. The pathway is ubiquitous and highly conserved in both Gram-positive and Gram-negative bacteria. It is also found in plants, fungi, and lower eukaryotes [PMID 27009306]. The last two enzymatic activities (epimerase and reductase) are performed in plants by one bifunctional enzyme, NRS/ER [PMID 15020741].
